DNA replication in Paenibacillus ferrarius

Class: Genetic information processing. Proteins placed by automatic annotation (unreviewed entries).

Member: ribonucleoside-diphosphate reductase (EC 1.17.4.1). Genes: BC351_15240 (A0A1V4HRK9), BC351_15235 (A0A1V4HRM7), BC351_01245 (A0A1V4HSQ0)
  a 2'-deoxyribonucleoside 5'-diphosphate + [thioredoxin]-disulfide + H2O = a ribonucleoside 5'-diphosphate + [thioredoxin]-dithiol [RHEA:23252]
